L-phenylalanine biosynthesis in Streptomyces himalayensis subsp. aureolus

Class: Amino-acid biosynthesis. Proteins placed by automatic annotation (unreviewed entries).

Sub-pathway: phenylpyruvate from prephenate
Step 1 of 1: prephenate dehydratase (EC 4.2.1.51). Genes: pheA (H1V43_16635, A0A7W2D1I5)
  prephenate + H(+) = 3-phenylpyruvate + CO2 + H2O [RHEA:21648]
